Gut microbiome atlas model msp_0694: genome-scale metabolic model of unclassified Parabacteroides (metagenomic species pangenome msp_0694)
An automatically built model of a metagenomic species pangenome from the Human Gut Microbiome Atlas. It has no gene rules.

The model has 1650 reactions, 1595 metabolites and 0 genes. Metabolites by compartment: cytosol 1450, boundary 144, extracellularC 1.
The model file names no subsystems; reactions are grouped by the subsystem or pathway that their identifiers have in BiGG, VMH, KEGG or MetaCyc, so a group may be only a fragment of its pathway.

Subsystems (reactions, genes):
- Reactions with no subsystem: 504, 0
- Transport: 155, 0
- Exchange and demand reactions: 136, 0
- Purine metabolism: 65, 0
- Fatty acid biosynthesis: 46, 0
- Pyrimidine metabolism: 44, 0
- Porphyrin and chlorophyll metabolism: 35, 0
- Cysteine and methionine metabolism: 27, 0
- Glycine, serine and threonine metabolism: 23, 0
- Alanine, aspartate and glutamate metabolism: 21, 0
- Arginine and proline metabolism: 20, 0
- Galactose metabolism: 18, 0
- Phenylalanine, tyrosine and tryptophan biosynthesis: 18, 0
- Aminoacyl-tRNA biosynthesis: 18, 0
- Amino sugar and nucleotide sugar metabolism: 17, 0
- Starch and sucrose metabolism: 17, 0
- Nicotinate and nicotinamide metabolism: 17, 0
- One carbon pool by folate: 17, 0
- Glycolysis / Gluconeogenesis: 16, 0
- Terpenoid backbone biosynthesis: 16, 0
- Lysine biosynthesis: 15, 0
- Pentose phosphate pathway: 15, 0
- Pentose and glucuronate interconversions: 14, 0
- Folate biosynthesis: 14, 0
- Lipopolysaccharide biosynthesis: 14, 0
- Pyruvate metabolism: 13, 0
- Valine, leucine and isoleucine biosynthesis: 13, 0
- Histidine metabolism: 13, 0
- Peptidoglycan biosynthesis: 12, 0
- Pantothenate and CoA biosynthesis: 11, 0
- Ubiquinone and other terpenoid-quinone biosynthesis: 11, 0
- Glycerophospholipid metabolism: 11, 0
- Riboflavin metabolism: 10, 0
- Glycerolipid metabolism: 10, 0
- Fructose and mannose metabolism: 10, 0
- Drug metabolism - other enzymes: 10, 0
- Fatty Acid Degradation: 9, 0
- Streptomycin biosynthesis: 8, 0
- Glyoxylate and dicarboxylate metabolism: 8, 0
- Thiamine metabolism: 8, 0
- Valine, leucine and isoleucine degradation: 8, 0
- Propanoate metabolism: 8, 0
- Vitamin B6 metabolism: 7, 0
- Sphingolipid metabolism: 7, 0
- Cyanoamino acid metabolism: 7, 0
- Butanoate metabolism: 6, 0
- Steroid hormone biosynthesis: 6, 0
- Citrate cycle (TCA cycle): 5, 0
- Glutathione metabolism: 5, 0
- Tryptophan metabolism: 5, 0
- Methane metabolism: 5, 0
- Biotin metabolism: 5, 0
- Phenylalanine metabolism: 4, 0
- D-Glutamine and D-glutamate metabolism: 4, 0
- Sulfur metabolism: 4, 0
- Inositol phosphate metabolism: 4, 0
- Selenocompound metabolism: 4, 0
- Nitrogen metabolism: 3, 0
- Taurine and hypotaurine metabolism: 3, 0
- D-Alanine metabolism: 3, 0
- beta-Alanine metabolism: 3, 0
- Carbon fixation in photosynthetic organisms: 3, 0
- Tyrosine metabolism: 3, 0
- Ascorbate and aldarate metabolism: 3, 0
- Nitrotoluene degradation: 3, 0
- Retinol metabolism: 3, 0
- Synthesis and degradation of ketone bodies: 2, 0
- Phosphonate and phosphinate metabolism: 2, 0
- L-idonate degradation: 2, 0
- Lysine degradation: 2, 0
- Caprolactam degradation: 2, 0
- Ether lipid metabolism: 2, 0
- Phenylpropanoid biosynthesis: 2, 0
- Aminobenzoate degradation: 2, 0
- Butirosin and neomycin biosynthesis: 2, 0
- Naphthalene degradation: 2, 0
- adenosylcobalamin biosynthesis II (aerobic): 2, 0
- Brassinosteroid biosynthesis: 2, 0
- Lipoic acid metabolism: 2, 0
- superpathway of fatty acid biosynthesis II (plant): 2, 0
- Chloroalkane and chloroalkene degradation: 2, 0
- (aminomethyl)phosphonate degradation: 1, 0
- pyruvate fermentation to acetate and lactate I: 1, 0
- superoxide radicals degradation: 1, 0
- glucose and glucose-1-phosphate degradation: 1, 0
- superpathway of chorismate metabolism: 1, 0
- S-methyl-5-thio-alpha-D-ribose 1-phosphate degradation II: 1, 0
- sorbitol biosynthesis II: 1, 0
- beta-alanine biosynthesis II: 1, 0
- choline-O-sulfate degradation: 1, 0
- superpathway of (Kdo)2-lipid A biosynthesis: 1, 0
- succinoglycan biosynthesis: 1, 0
- D-arabinose degradation II: 1, 0
- sedoheptulose bisphosphate bypass: 1, 0
- L-lysine biosynthesis I: 1, 0
- glycocholate metabolism (bacteria): 1, 0
- Benzoate degradation: 1, 0
- superpathway of seleno-compound metabolism: 1, 0
- arachidonate metabolites biosynthesis: 1, 0
- lactose degradation II: 1, 0
- Chlorocyclohexane and chlorobenzene degradation: 1, 0
- Biosynthesis of ansamycins: 1, 0
- Metabolism of xenobiotics by cytochrome P450: 1, 0
- colanic acid building blocks biosynthesis: 1, 0
- long-chain fatty acid activation: 1, 0
- N-Glycan biosynthesis: 1, 0
- Glycosphingolipid biosynthesis - ganglio series: 1, 0
- Penicillin and cephalosporin biosynthesis: 1, 0
- UREA CYCLE: 1, 0
- Biosynthesis of unsaturated fatty acids: 1, 0
- Styrene degradation: 1, 0
- superpathway of cytosolic glycolysis (plants), pyruvate dehydrogenase and TCA cycle: 1, 0
- palmitate biosynthesis I (animals and fungi): 1, 0
- superpathway of branched chain amino acid biosynthesis: 1, 0
- spermine and spermidine degradation I: 1, 0
- Flavone and flavonol biosynthesis: 1, 0
- Geraniol degradation: 1, 0
- Arachidonic acid metabolism: 1, 0
- sulfide oxidation III (persulfide dioxygenase): 1, 0
- ATP biosynthesis: 1, 0
- L-leucine degradation I: 1, 0

Biomass reaction Biomass_Bacteria: 54.613 H2O + 59.98 ATP + 0.001787 NAD + 4.5e-05 NADH + 0.000335 NADPH + 0.000112 NADP + 0.000168 CoA + 0.01128 NH3 + 0.000223 FAD + 0.000223 Pyridoxal phosphate + 0.000223 S-Adenosyl-L-methionine + 0.000279 Acetyl-CoA + 0.2557 L-Glutamate + 0.000223 Heme + 0.003008 Mn2+ + 0.5953 Glycine + 0.003008 Zn2+ + 0.4991 L-Alanine + 0.2091 GTP + 0.3334 L-Lysine + 0.2342 L-Aspartate + 0.000223 GSH + 0.00376 Sulfate + 0.2874 L-Arginine + 0.1298 CTP + 0.2557 L-Glutamine + 0.2097 L-Serine + 0.000223 TPP + 0.003008 Cu2+ + 0.1493 L-Methionine + 0.1401 UTP + 0.004512 Ca2+ + 0.05523 L-Tryptophan + 0.18 L-Phenylalanine + 0.134 L-Tyrosine + 3.1e-05 Malonyl-CoA + 9.8e-05 Succinyl-CoA + 0.08899 L-Cysteine + 0.000223 Tetrahydrofolate + 0.004512 Cl- + 0.4378 L-Leucine + 0.02481 dATP + 0.03327 Putrescine + 0.0921 L-Histidine + 0.000223 5-10-Methylenetetrahydrofolate + 0.2148 L-Proline + 0.2342 L-Asparagine + 0.003008 Co2+ + 0.4119 L-Valine + 0.2465 L-Threonine + 0.000223 10-Formyltetrahydrofolate + 0.000223 Chorismate + 0.000223 Riboflavin + 0.02561 dGTP + 0.007519 Mg + 0.006744 Spermidine + 0.2823 L-Isoleucine + 0.000223 5-Methyltetrahydrofolate + 0.02561 dCTP + 0.02481 TTP + 0.000223 Siroheme + 5.5e-05 Bactoprenyl diphosphate + 0.006767 Fe2+ + 0.006767 fe3 + 0.001345 two linked disacharide tripeptide murein units (uncrosslinked, middle of chain) + 0.000605 two disacharide linked murein units, tripeptide crosslinked tetrapeptide (A2pm->D-ala) (middle of chain) + 0.005381 two linked disacharide tetrapeptide murein units (uncrosslinked, middle of chain) + 0.005448 two disacharide linked murein units, tetrapeptide corsslinked tetrapeptide (A2pm->D-ala) (middle of chain) + 0.000673 three disacharide linked murein units (tetrapeptide crosslinked tetrapeptide (A2pm->D-ala) & tetrapeptide corsslinked tetrapeptide (A2pm->D-ala)) (middle of chain) => 59.81 ADP + 58.8062 Phosphate + 0.7498 PPi + 59.81 H+ + Biomass